Organism: Parabacteroides goldsteinii dnLKV18. Proteins placed by automatic annotation (unreviewed entries).

Sub-pathway: CMP-3-deoxy-D-manno-octulosonate from 3-deoxy-D-manno-octulosonate and CTP
Step 1 of 1: 3-deoxy-manno-octulosonate cytidylyltransferase (EC 2.7.7.38). Genes: kdsB (C803_04724, S0GP49)
  3-deoxy-alpha-D-manno-oct-2-ulosonate + CTP = CMP-3-deoxy-beta-D-manno-octulosonate + diphosphate [RHEA:23448]

Pathway: CMP-3-deoxy-D-manno-octulosonate biosynthesis (nucleotide-sugar biosynthesis) in Parabacteroides goldsteinii dnLKV18.
